RASD1: predicted functional interactions
Reactome functional interaction network. Organism: Homo sapiens.

- RASD1 has a predicted functional interaction (classifier score) with GNB1 (0.91).